A KEGG organism pathway
Organism: Paenibacillus thiaminolyticus (Prokaryotes > Bacteria > Bacilli > Paenibacillus)
The steps and any description are KEGG's general ones. This genome's genes are matched to them by orthology.
Only part of this genome's gene assignments is listed here.

Reactions
- L-4-Hydroxyphenylglycine + L-Arginine + L-Serine => Nocardicin G. 5 ATP + 3 L-4-Hydroxyphenylglycine + L-Arginine + L-Serine + H2O <=> 5 AMP + 5 Diphosphate + Nocardicin G + L-4-Hydroxyphenylglycyl-L-arginine (R10880). Catalysed by MbtH protein: NDS46_04710.
- L-Aspartate => 4-Phospho-L-aspartate. ATP + L-Aspartate <=> ADP + 4-Phospho-L-aspartate (R00480, EC 2.7.2.4). Catalysed by aspartate kinase: dapG (NDS46_10990), NDS46_18495.
- Sulfate => Adenylyl sulfate. ATP + Sulfate <=> Diphosphate + Adenylyl sulfate (R00529, EC 2.7.7.4). Catalysed by sulfate adenylyltransferase: sat (NDS46_26470).
- Pyruvate + L-Aspartate 4-semialdehyde => (2S,4S)-4-Hydroxy-2,3,4,5-tetrahydrodipicolinate. L-Aspartate 4-semialdehyde + Pyruvate <=> (2S,4S)-4-Hydroxy-2,3,4,5-tetrahydrodipicolinate + H2O (R10147, EC 4.3.3.7). Catalysed by 4-hydroxy-tetrahydrodipicolinate synthase: dapA (NDS46_10995), dapA (NDS46_16105), hpaI (NDS46_23270).
- (2S,4S)-4-Hydroxy-2,3,4,5-tetrahydrodipicolinate => 2,3,4,5-Tetrahydrodipicolinate. 2,3,4,5-Tetrahydrodipicolinate + NAD+ + H2O <=> (2S,4S)-4-Hydroxy-2,3,4,5-tetrahydrodipicolinate + NADH + H+ (R04198, EC 1.17.1.8). Catalysed by 4-hydroxy-tetrahydrodipicolinate reductase: dapB (NDS46_17660).
- (2S,4S)-4-Hydroxy-2,3,4,5-tetrahydrodipicolinate => 2,3,4,5-Tetrahydrodipicolinate. 2,3,4,5-Tetrahydrodipicolinate + NADP+ + H2O <=> (2S,4S)-4-Hydroxy-2,3,4,5-tetrahydrodipicolinate + NADPH + H+ (R04199, EC 1.17.1.8). Catalysed by 4-hydroxy-tetrahydrodipicolinate reductase: dapB.

Other genes on the map
- NDS46_10985: aspartate-semialdehyde dehydrogenase [K00133; EC 1.2.1.11]

Name of this pathway: Monobactam biosynthesis - Paenibacillus thiaminolyticus
KEGG pathway pthi00261
Class: Metabolism > Biosynthesis of other secondary metabolites
